Predicted complex CYBC1-P2RX4
Organism: Homo sapiens
Complex Portal accession: CPX-25577

Components:
P2RX4 (P2X purinoceptor 4, UniProt Q99571)
CYBC1 (Cytochrome b-245 chaperone 1, UniProt Q9BQA9)

hu.MAP: huMAP3_01255.1
Evidence: machine learning method evidence used in automatic assertion (ECO:0008004)